Phenylalanine metabolism - Parasaccharibacter sp. TMW 2.1888
KEGG pathway parz00360
Organism: Parasaccharibacter sp. TMW 2.1888 (Prokaryotes > Bacteria > Alphaproteobacteria > Parasaccharibacter)
Projected from a reference pathway through KEGG orthologs, so not all of it need apply to this organism.
Class: Metabolism > Amino acid metabolism

Reactions:
* (3S)-3-Hydroxyadipyl-CoA => 3-Oxoadipyl-CoA. (3S)-3-Hydroxyadipyl-CoA + NAD+ <=> 3-Oxoadipyl-CoA + NADH + H+ (R06941, EC 1.1.1.157). Catalysed by 3-hydroxybutyryl-CoA dehydrogenase: DTQ13_05415.
* Phenylpyruvate <=> L-Phenylalanine. L-Phenylalanine + 2-Oxoglutarate <=> Phenylpyruvate + L-Glutamate (R00694, EC 2.6.1.1, 2.6.1.57, 2.6.1.9). Catalysed by aspartate aminotransferase: DTQ13_01235, DTQ13_01240; histidinol-phosphate aminotransferase: DTQ13_06880; aromatic-amino-acid transaminase: DTQ13_05545.
* L-Phenylalanine => 2-Phenylacetamide. L-Phenylalanine + Oxygen <=> 2-Phenylacetamide + CO2 (R00698, EC 1.11.1.21). Catalysed by catalase-peroxidase: katG (DTQ13_05375).
